Organism: Bacillus timonensis. Proteins placed by automatic annotation (unreviewed entries).

Sub-pathway: adenosylcobalamin from cob(II)yrinate a,c-diamide
Step 2 of 7: corrinoid adenosyltransferase (EC 2.5.1.17). Genes: E1I69_09865 (A0A4S3PU37)
  2 cob(II)alamin + reduced [electron-transfer flavoprotein] + 2 ATP = 2 adenosylcob(III)alamin + 2 triphosphate + oxidized [electron-transfer flavoprotein] + 3 H(+) [RHEA:28671]
  2 cob(II)yrinate a,c diamide + reduced [electron-transfer flavoprotein] + 2 ATP = 2 adenosylcob(III)yrinate a,c-diamide + 2 triphosphate + oxidized [electron-transfer flavoprotein] + 3 H(+) [RHEA:11528]

Pathway: adenosylcobalamin biosynthesis (cofactor biosynthesis) in Bacillus timonensis.
